A KEGG organism pathway
Organism: Neogale vison (American mink) (Eukaryotes > Animals > Mammals > Carnivora)
The steps and any description are KEGG's general ones. This genome's genes are matched to them by orthology.

Interactions and regulation (reference wiring, genes placed by orthology):
  NRCAM binds NRCAM.
  NRCAM activates the complex of NRP2 + PLXNA3 group (PLXNA3, PLXNA4, PLXNA1, PLXNA2), ANK2/ANK3, EZR and KCNQ2/KCNQ3.
  ANK2/ANK3 binds SPTBN5 group (SPTBN5, SPTBN4, SPTBN1, SPTAN1, SPTBN2).
  EZR binds ACTB/ACTG1.
  F11R binds F11R.
  F11R activates AFDN, RAPGEF6/RAPGEF2, the complex of PARD3 + PARD6G/PARD6A/PARD6B + PRKCI and TJP1/TJP2.
  RAPGEF6/RAPGEF2 activates RAP1A/RAP1B.
  AFDN activates RAP1A/RAP1B.
  NFASC binds NRCAM.
  CNTN1/CNTN2 binds NRCAM.
  GLDN binds NRCAM.
  NTN1 binds DCC.
  DCC activates PTK2, NCK1, PAK1 and PLCG1/PLCG2.
  PTK2 activates FYN/SRC.
  FYN/SRC activates RHOA.
  PLCG1/PLCG2 activates D-myo-Inositol 1,4,5-trisphosphate.
  PAK1 activates CDC42/122901810 [CDC42] and RAC1.
  NCK1 activates CDC42/122901810 [CDC42] and RAC1.
  NTN1 binds the complex of UNC5C group (UNC5C, UNC5D, UNC5A, UNC5B) + DCC.
  The complex of UNC5C group + DCC activates PTPN11.
  SRC activates the complex of UNC5C group + DCC by phosphorylation.
  PTK2 activates the complex of UNC5C group + DCC by phosphorylation.
  ITGA5/ITGB3 binds F11R.
  ITGB2/122895632 [ITGAL]/122895665 [ITGAL] binds F11R.
  JAM2/JAM3 binds JAM2.
  JAM2 activates the complex of PARD3 + PARD6G/PARD6A/PARD6B + PRKCI and TJP1/TJP2.
  ITGA4/ITGB1 binds JAM2.
  JAM2/JAM3 binds JAM3.
  JAM3 activates the complex of PARD3 + PARD6G/PARD6A/PARD6B + PRKCI and TJP1/TJP2.
  CXADR binds JAM3.
  ITGAM/ITGB2 binds JAM3.
  L1CAM binds L1CAM.
  L1CAM activates KDR, FGFR1, the complex of NRP1 + PLXNA3 group, ANK2/ANK3, EZR and MAP2.
  MAP2 binds TUBAL3 group (TUBAL3, TUBA1A, TUBA1B, TUBA8, TUBB6, TUBB4A, TUBB, TUBB2A, TUBB1, TUBB4B, 122892570 [TUBA], 122897974 [TUBA], 122902333 [TUBA], 122903183 [TUBA], 122903185 [TUBA], 122918800 [TUBA], 122914643 [TUBB]).
  CNTN1/CNTN2 binds L1CAM.
  GLDN binds NFASC.
  NFASC activates ANK2/ANK3, EZR and SCN8A.
  SLIT1/SLIT2 binds ROBO1/ROBO2.
  ROBO1/ROBO2 activates SRGAP1/SRGAP3/SRGAP2 and ABL1.
  ROBO1/ROBO2 inhibits AKT1/AKT2/AKT3.
  ABL1 inhibits CTNNB1 by phosphorylation.
  CTNNB1 binds CDH2.
  SRGAP1/SRGAP3/SRGAP2 inhibits CDC42/122901810 [CDC42] and RHOA.
  AKT1/AKT2/AKT3 inhibits GSK3B by phosphorylation.
  GSK3B inhibits CTNNB1 by phosphorylation.
  ROBO3 activates ROBO1/ROBO2.
  ITGAX/ITGB2 binds JAM3.
  ITGA5/ITGB3 binds JAM3.
  IGSF5 binds IGSF5.
  IGSF5 activates MAGI1.
  JAM3/122912331 [JAML] binds CXADR.
  CXADR activates TJP1, MPDZ, MAGI1 and RAPGEF6.
  MAGI1 activates RAP1A/RAP1B.
  RAPGEF6 activates RAP1A/RAP1B.
  CXADR binds CXADR.
  NRCAM binds NFASC.
  The complex of CNTNAP1 + CNTN1 binds NFASC.
  SLIT2 binds ROBO2.
  ROBO2 inhibits NCK1.
  ROBO2 activates SRGAP1/SRGAP3/SRGAP2.
  SRGAP1/SRGAP3/SRGAP2 inhibits the complex of MYH9 group (MYH9, MYH11, MYH10, MYH14) + MYL9 group (MYL9, MYL6B, MYL6, 122903010 [MYL12], 122903011 [MYL12]).
  NCK1 activates the complex of WASL + PAK4 group (PAK4, PAK6, PAK1, PAK2, PAK3, PAK5).
  The complex of WASL + PAK4 group activates ACTB/ACTG1.
  NPHS1 activates NCK1.
  ESAM binds ESAM.
  ESAM activates MAGI1.
  CLMP binds CLMP.
  CLMP activates TJP1.
  122912331 [JAML] binds 122912331 [JAML].
  CXADR binds 122912331 [JAML].
  CNTN1 binds CNTN1.
  CNTN1 activates EPB41L3/EPB41L2/EPB41L1 and FYN.
  EPB41L3/EPB41L2/EPB41L1 binds SPTAN1/SPTBN2.
  NFASC binds CNTN1.
  L1CAM binds CNTN1.
  NRCAM binds CNTN1.
  PTPRZ1 binds CNTN1.
  CNTN2 binds CNTN2.
  CNTN2 activates EPB41L3/EPB41L2/EPB41L1, KCNA1 group (KCNA1, KCNA2, KCNA4, KCNA6) and LYN.
  CNTNAP1 activates CNTN1.
  SLIT2 binds the complex of ROBO1 + ROBO4.
  The complex of ROBO1 + ROBO4 activates UNC5C group, CDC42/122901810 [CDC42], PXN and GIT1.
  UNC5C group inhibits KDR.
  GIT1 inhibits ARF6.
  ARF6 activates RAC1.
  PXN inhibits ARF6.
  CDC42/122901810 [CDC42] activates BAIAP2.
  BAIAP2 indirectly activates ACTB/ACTG1.
  ITGA4/ITGB1 binds 122912331 [JAML].
  PTPRD/PTPRF/PTPRS binds PTPRD/PTPRF/PTPRS.
  PTPRD/PTPRF/PTPRS activates PPFIA2 group (PPFIA2, PPFIA3, PPFIA1, PPFIA4), the complex of CASKIN1/CASKIN2 + CASK and TRIO.
  PPFIA2 group activates ERC1, RIMS1, GIT1 and GRIP1/GRIP2.
  TRIO activates RHOA and RAC1.
  LRFN5/LRFN4 binds PTPRD/PTPRF/PTPRS.
  LRRC4B binds PTPRD/PTPRF/PTPRS.
  LRRC4C binds PTPRF.
  NCAM2/NCAM1 binds CNTN2.
  L1CAM binds CNTN2.
  NRCAM binds CNTN2.
  APP binds CNTN2.
  PTPRZ1 binds CNTN2.
  CNTNAP2 activates CNTN2.
  NPHS1 binds NPHS1 and KIRREL2/KIRREL3/KIRREL1.
  KIRREL2/KIRREL3/KIRREL1 activates CD2AP, TJP1, NCK1, the complex of PARD3 + PARD6G/PARD6A/PARD6B + PRKCI and CASK.
  NCK1 indirectly activates WASL.
  WASL indirectly activates ARPC5L group (ARPC5L, ARPC5, ARPC4, ARPC3, ARPC1B, ARPC1A, ACTR3, ACTR3B, ACTR2, ARPC2, 122910643 [ARPC3], 122918582 [ARPC1A_B]).
  ARPC5L group activates ACTB/ACTG1.
  TJP1 indirectly activates MAGI1/MAGI2.
  MAGI1/MAGI2 activates ACTB/ACTG1.
  CD2AP indirectly activates NPHS2.
  NPHS2 activates TRPC6 and ACTB/ACTG1.
  NPHS1 activates CD2AP, TJP1 and the complex of PARD3 + PARD6G/PARD6A/PARD6B + PRKCI.
  KIRREL2/KIRREL3/KIRREL1 binds NPHS1 and KIRREL2/KIRREL3/KIRREL1.
  122893040 [NTRK3] binds PTPRS.
  PTPRS activates CTNNB1 by dephosphorylation.
  CTNNB1 binds CDH1/122914642 [CDH1].
  SLITRK1 group (SLITRK1, SLITRK5, SLITRK6, SLITRK2) binds PTPRS.
  IL1RAPL2/IL1RAPL1 binds PTPRD.
  PTPRD activates MTSS1/MTSS2.
  IL1RAP binds PTPRD.
  NLGN4X group (NLGN4X, NLGN3, NLGN2, NLGN1) binds PTPRD.
  MPZ binds MPZ.
  MPZ activates 122905570 [PMP2], PMP22 and MBP.
  FGA/FGB/FGG binds ICAM1.
  ICAM1 indirectly activates PRKCA/PRKCB/PRKCG via Calcium cation.
  ICAM1 indirectly activates RHOA/RAC1.
  ICAM1 activates MSN/RDX/EZR and ACTN1/ACTN4.
  RHOA/RAC1 indirectly activates PTK2, BCAR1, PXN and MYLK4 group (MYLK4, MYLK, MYLK3, MYLK2).
  RHOA/RAC1 activates MSN/RDX/EZR and ACTN1/ACTN4.
  ACTN1/ACTN4 binds ACTB/ACTG1.
  MSN/RDX/EZR binds ACTB/ACTG1.
  PRKCA/PRKCB/PRKCG indirectly activates MAPK12 group (MAPK12, MAPK11, MAPK13, MAPK14), MAPK10/MAPK8/MAPK9 and MAPK3/MAPK1.
  ITGAM/ITGB2 binds ICAM1 and ICAM2.
  ICAM2 activates MSN/RDX/EZR and ACTN1/ACTN4.
  ITGB2/122895632 [ITGAL]/122895665 [ITGAL] binds ICAM1, ICAM2 and ICAM3.
  ICAM3 activates MSN/RDX/EZR and ACTN1/ACTN4.
  SLITRK1/SLITRK3/SLITRK2 binds PTPRD.
  NECTIN3/NECTIN1/NECTIN4 binds NECTIN1.
  NECTIN1 activates AFDN.
  AFDN activates LMO7, SSX2IP, ACTN1/ACTN4, SORBS1, VCL and CDC42/122901810 [CDC42].
  SSX2IP activates ACTB/ACTG1.
  LMO7 activates ACTB/ACTG1.
  ACTN1/ACTN4 activates ACTB/ACTG1.
  CDC42/122901810 [CDC42] indirectly activates IQGAP1.
  RAP1A/RAP1B indirectly activates IQGAP1.
  SORBS1 activates ACTB/ACTG1.
  VCL activates ACTB/ACTG1.
  CD96 binds NECTIN1.
  NECTIN3/NECTIN2 binds NECTIN2.
  NECTIN2 activates AFDN.
  TIGIT binds NECTIN2.
  GD1b/D-Galactosyl-N-acetyl-D-galactosaminyl-(N-acetylneuraminyl)-D-galactosyl-D-glucosylceramide/N-Acetylneuraminyl-D-galactosyl-N-acetyl-D-galactosaminyl-(N-acetylneuraminyl)-D-galactosyl-D-glucosylceramide binds MAG.
  MAG activates TUBAL3 group and DYNLL1/DYNLL2.
  122910789 [CLEC4L_M] binds ICAM2 and ICAM3.
  SLAMF1 binds SLAMF1.
  SLAMF1 activates SH2D1A, SH2D1B, PTPN6/PTPN11, INPP5D and CSK.
  SH2D1A activates FYN/LCK.
  FYN/LCK activates PRKCQ and INPP5D by phosphorylation.
  INPP5D indirectly activates DOK1/DOK2.
  DOK1/DOK2 indirectly activates RASA1.
  SH2D1B activates FYN.
  FYN activates PLCG1/PLCG2 by phosphorylation.
  PLCG1/PLCG2 indirectly activates Calcium cation.
  PLCG1/PLCG2 indirectly activates MAPK3/MAPK1.
  CD244 binds CD48.
  CD48 activates SH2D1A, SH2D1B, PTPN6/PTPN11, INPP5D and CSK.
  CD226 binds NECTIN2.
  NECTIN3 group (NECTIN3, PVR, NECTIN1, NECTIN2, NECTIN4) binds NECTIN3.
  NECTIN3 activates AFDN.
  TIGIT binds NECTIN3.
  NECTIN1/NECTIN4 binds NECTIN4.
  NECTIN4 activates AFDN.
  CADM4 group (CADM4, CADM1, CADM2, CADM3, NECTIN1) binds CADM3.
  CADM3 activates CASK, MPP3/PALS2 and EPB41L3/EPB41L2/EPB41L1.
  MPP3/PALS2 indirectly activates ACTB/ACTG1.
  CASK indirectly activates ACTB/ACTG1.
  EPB41L3/EPB41L2/EPB41L1 indirectly activates ACTB/ACTG1.
  CADM1 group (CADM1, CADM2, NECTIN3, CADM3) binds CADM1.
  CADM1 activates CASK, MPP3/PALS2 and EPB41L3/EPB41L2/EPB41L1.
  CD2 binds CD48.
  122918355 [LY9] binds 122918355 [LY9].
  122918355 [LY9] activates SH2D1A, SH2D1B, PTPN6/PTPN11, INPP5D and CSK.
  CD48 binds CD244.
  CD244 activates SH2D1A, SH2D1B, PTPN6/PTPN11, INPP5D and CSK.
  CD84 binds CD84.
  CD84 activates SH2D1A, SH2D1B, PTPN6/PTPN11, INPP5D and CSK.
  SLAMF6 binds SLAMF6.
  SLAMF6 activates SH2D1A, SH2D1B, PTPN6/PTPN11, INPP5D and CSK.
  SLAMF7 binds SLAMF7.
  SLAMF7 activates SH2D1A, SH2D1B, PTPN6/PTPN11, INPP5D and CSK.
  CRTAM binds CADM1.
  PVR/NECTIN2 binds CD226.
  CD226 activates the complex of ITGB2/122895632 [ITGAL]/122895665 [ITGAL] + FYN and GRB2.
  GRB2 activates LCP2.
  GRB2 indirectly activates PIK3R3 group (PIK3R3, PIK3R2, PIK3R1, PIK3CD, PIK3CA, PIK3CB).
  PIK3R3 group indirectly activates AKT1/AKT2/AKT3.
  AKT1/AKT2/AKT3 inhibits FOXO1 by phosphorylation.
  LCP2 indirectly activates VAV3/VAV1/VAV2.
  VAV3/VAV1/VAV2 indirectly activates PLCG1/PLCG2.
  CD80 binds CD28.
  CD28 activates PIK3R3 group and GRB2.
  PIK3R3 group indirectly activates PDPK1.
  PDPK1 indirectly activates AKT1/AKT2/AKT3.
  CD86 binds CD28.
  NECTIN3/PVR/NECTIN2 binds TIGIT.
  TIGIT activates GRB2.
  GRB2 activates INPP5D.
  INPP5D indirectly inhibits MAP2K1/MAP2K2, PIK3R3 group and TRAF6.
  PVR/NECTIN1 binds CD96.
  CD96 activates GRB2.

Genes:
  MYLK4 (122907298): myosin light chain kinase family member 4 [K00907; EC 2.7.11.18]
  MYLK (122908866): myosin light chain kinase, smooth muscle isoform X1 [K00907; EC 2.7.11.18]
  MYLK3 (122911482): myosin light chain kinase 3 [K00907; EC 2.7.11.18]
  MYLK2 (122915597): myosin light chain kinase 2, skeletal/cardiac muscle [K00907; EC 2.7.11.18]
  PIK3CD (122899425): phosphatidylinositol 4,5-bisphosphate 3-kinase catalytic subunit delta isoform isoform X1 [K00922; EC 2.7.1.153]
  PIK3CA (122908712): phosphatidylinositol 4,5-bisphosphate 3-kinase catalytic subunit alpha isoform [K00922; EC 2.7.1.153]
  PIK3CB (122908899): phosphatidylinositol 4,5-bisphosphate 3-kinase catalytic subunit beta isoform [K00922; EC 2.7.1.153]
  PLCG1 (122916074): 1-phosphatidylinositol 4,5-bisphosphate phosphodiesterase gamma-1 isoform X1 [K01116; EC 3.1.4.11]
  CTNNB1 (122908975): catenin beta-1 [K02105]
  PIK3R3 (122899916): phosphatidylinositol 3-kinase regulatory subunit gamma [K02649]
  PIK3R2 (122909588): phosphatidylinositol 3-kinase regulatory subunit beta [K02649]
  PIK3R1 (122918946): phosphatidylinositol 3-kinase regulatory subunit alpha isoform X1 [K02649]
  PRKCA (122906063): protein kinase C alpha type [K02677; EC 2.7.11.13]
  GSK3B (122908538): glycogen synthase kinase-3 beta isoform X1 [K03083; EC 2.7.11.26]
  INPP5D (122902429): phosphatidylinositol 3,4,5-trisphosphate 5-phosphatase 1 [K03084; EC 3.1.3.86]
  TRAF6 (122912847): TNF receptor-associated factor 6 [K03175; EC 2.3.2.27]
  FGA (122890507): fibrinogen alpha chain [K03903]
  FGB (122890506): fibrinogen beta chain [K03904]
  FGG (122890508): fibrinogen gamma chain isoform X1 [K03905]
  PARD3 (122892009): partitioning defective 3 homolog isoform X1 [K04237]
  RASA1 (122917736): ras GTPase-activating protein 1 [K04352]
  RAP1A (122900324): ras-related protein Rap-1A [K04353]
  FGFR1 (122889876): fibroblast growth factor receptor 1 isoform X1 [K04362; EC 2.7.10.1]
  GRB2 (122905991): growth factor receptor-bound protein 2 [K04364]
  MAP2K1 (122892965): dual specificity mitogen-activated protein kinase kinase 1 [K04368; EC 2.7.12.2]
  MAP2K2 (122909871): dual specificity mitogen-activated protein kinase kinase 2 [K04369; EC 2.7.12.2]
  MAPK3 (122895342): mitogen-activated protein kinase 3 [K04371; EC 2.7.11.24]
  MAPK1 (122903200): mitogen-activated protein kinase 1 [K04371; EC 2.7.11.24]
  RAC1 (122895963): ras-related C3 botulinum toxin substrate 1 isoform X1 [K04392]
  CDC42 (122899548): cell division control protein 42 homolog isoform X1 [K04393]
  122901810: cell division control protein 42 homolog [K04393]
  PAK1 (122912557): serine/threonine-protein kinase PAK 1 [K04409; EC 2.7.11.1]
  PAK2 (122908833): serine/threonine-protein kinase PAK 2 [K04410; EC 2.7.11.1]
  MAPK10 (122889452): mitogen-activated protein kinase 10 isoform X1 [K04440; EC 2.7.11.24]
  MAPK8 (122900866): mitogen-activated protein kinase 8 isoform X1 [K04440; EC 2.7.11.24]
  MAPK9 (122915651): mitogen-activated protein kinase 9 isoform X1 [K04440; EC 2.7.11.24]
  MAPK12 (122891909): mitogen-activated protein kinase 12 isoform X1 [K04441; EC 2.7.11.24]
  MAPK11 (122891975): mitogen-activated protein kinase 11 [K04441; EC 2.7.11.24]
  MAPK13 (122910068): mitogen-activated protein kinase 13 isoform X1 [K04441; EC 2.7.11.24]
  MAPK14 (122910086): mitogen-activated protein kinase 14 isoform X1 [K04441; EC 2.7.11.24]
  AKT1 (122894172): RAC-alpha serine/threonine-protein kinase [K04456; EC 2.7.11.1]
  AKT2 (122912036): RAC-beta serine/threonine-protein kinase isoform X1 [K04456; EC 2.7.11.1]
  AKT3 (122918524): RAC-gamma serine/threonine-protein kinase isoform X1 [K04456; EC 2.7.11.1]
  RHOA (122909429): transforming protein RhoA [K04513]
  APP (122908359): amyloid beta A4 protein [K04520]
  IL1RAP (122908806): interleukin 1 receptor accessory protein [K04723]
  SCN8A (122892601): voltage-gated sodium channel type VIII alpha [K04840]
  KCNA1 (122891820): potassium voltage-gated channel Shaker-related subfamily A member 1 [K04874]
  KCNA2 (122898793): potassium voltage-gated channel Shaker-related subfamily A member 2 [K04875]
  KCNA4 (122912808): potassium voltage-gated channel Shaker-related subfamily A member 4 [K04877]
  KCNA6 (122891757): potassium voltage-gated channel Shaker-related subfamily A member 6 [K04879]
  KCNQ2 (122915897): potassium voltage-gated channel subfamily KQT member 2 isoform X1 [K04927]
  KCNQ3 (122904292): potassium voltage-gated channel subfamily KQT member 3 [K04928]
  TRPC6 (122913434): transient receptor potential cation channel subfamily C member 6 [K04969]
  KDR (122889250): vascular endothelial growth factor receptor 2 [K05098; EC 2.7.10.1]
  122893040: NT-3 growth factor receptor-like [K05101; EC 2.7.10.1]
  IL1RAPL2 (122896411): X-linked interleukin-1 receptor accessory protein-like 2 isoform X1 [K05170]
  IL1RAPL1 (122896688): interleukin-1 receptor accessory protein-like 1 [K05170]
  CD80 (122908533): T-lymphocyte activation antigen CD80 [K05412]
  CD86 (122908886): T-lymphocyte activation antigen CD86 isoform X1 [K05413]
  BAIAP2 (122905898): brain-specific angiogenesis inhibitor 1-associated protein 2 isoform X1 [K05627]
  MAGI2 (122904754): membrane-associated guanylate kinase, WW and PDZ domain-containing protein 2 isoform X1 [K05629]
  MAGI1 (122909286): membrane-associated guanylate kinase, WW and PDZ domain-containing protein 1 isoform X1 [K05631]
  CDH1 (122911306): cadherin-1 [K05689]
  122914642: cadherin-1-like [K05689]
  ACTB (122895995): actin, cytoplasmic 1 [K05692]
  ACTG1 (122905894): actin, cytoplasmic 2 [K05692]
  PTPRF (122899864): receptor-type tyrosine-protein phosphatase F isoform X1 [K05695; EC 3.1.3.48]
  PTPN6 (122891921): tyrosine-protein phosphatase non-receptor type 6 isoform X1 [K05697; EC 3.1.3.48]
  ACTN1 (122893645): alpha-actinin-1 isoform X1 [K05699]
  ACTN4 (122911641): alpha-actinin-4 isoform X1 [K05699]
  VCL (122900811): vinculin isoform X1 [K05700]
  TJP1 (122893355): tight junction protein ZO-1 isoform X1 [K05701]
  AFDN (122902557): afadin isoform X1 [K05702]
  FYN (122903454): tyrosine-protein kinase Fyn isoform X1 [K05703; EC 2.7.10.2]
  SRC (122916091): proto-oncogene tyrosine-protein kinase Src isoform X1 [K05704; EC 2.7.10.2]
  122895632: integrin alpha-L-like isoform X1 [K05718]
  122895665: integrin alpha-L-like isoform X1 [K05718]
  ITGB1 (122892401): integrin beta-1 [K05719]
  PTK2 (122904271): focal adhesion kinase 1 isoform X1 [K05725; EC 2.7.10.2]
  BCAR1 (122911232): breast cancer anti-estrogen resistance protein 1 isoform X1 [K05726]
  CSK (122893471): tyrosine-protein kinase CSK [K05728; EC 2.7.10.4]
  VAV3 (122900262): guanine nucleotide exchange factor VAV3 [K05730]
  VAV1 (122909813): proto-oncogene vav [K05730]
  VAV2 (122917100): guanine nucleotide exchange factor VAV2 isoform X1 [K05730]
  PAK3 (122897598): serine/threonine-protein kinase PAK 3 isoform X1 [K05733; EC 2.7.11.1]
  PAK4 (122911657): serine/threonine-protein kinase PAK 4 [K05734; EC 2.7.11.1]
  PAK6 (122893287): serine/threonine-protein kinase PAK 6 [K05735; EC 2.7.11.1]
  PAK5 (122916259): serine/threonine-protein kinase PAK 5 [K05736; EC 2.7.11.1]
  GIT1 (122906383): ARF GTPase-activating protein GIT1 isoform X1 [K05737]
  ARPC5L (122917255): actin-related protein 2/3 complex subunit 5-like protein [K05754]
  ARPC5 (122918610): actin-related protein 2/3 complex subunit 5 [K05754]
  ARPC4 (122909226): actin-related protein 2/3 complex subunit 4 [K05755]
  ARPC3 (122903441): actin-related protein 2/3 complex subunit 3 [K05756]
  122910643: LOW QUALITY PROTEIN: actin-related protein 2/3 complex subunit 3-like [K05756]
  ARPC1B (122895772): actin-related protein 2/3 complex subunit 1B [K05757]
  ARPC1A (122895775): actin-related protein 2/3 complex subunit 1A [K05757]
  122918582: actin-related protein 2/3 complex subunit 1A-like [K05757]
  ARPC2 (122902297): actin-related protein 2/3 complex subunit 2 [K05758]
  PXN (122903363): paxillin isoform X1 [K05760]
  RDX (122912215): radixin isoform X1 [K05762]
  MSN (122897680): moesin [K05763]
  LYN (122904587): tyrosine-protein kinase Lyn isoform X1 [K05854; EC 2.7.10.2]
  LCK (122898640): tyrosine-protein kinase Lck [K05856; EC 2.7.10.2]
  PLCG2 (122911198): 1-phosphatidylinositol 4,5-bisphosphate phosphodiesterase gamma-2 isoform X1 [K05859; EC 3.1.4.11]
  PRKCI (122908688): protein kinase C iota type isoform X1 [K06069; EC 2.7.11.13]
  NECTIN1 (122912370): nectin-1 [K06081]
  LMO7 (122907154): LIM domain only protein 7 isoform X1 [K06084]
  SSX2IP (122900136): afadin- and alpha-actinin-binding protein isoform X1 [K06085]
  SORBS1 (122900951): sorbin and SH3 domain-containing protein 1 isoform X1 [K06086]
  F11R (122918358): junctional adhesion molecule A isoform X1 [K06089]
  PARD6G (122902788): partitioning defective 6 homolog gamma [K06093]
  PARD6A (122911337): partitioning defective 6 homolog alpha isoform X1 [K06093]
  PARD6B (122915972): partitioning defective 6 homolog beta isoform X1 [K06093]
  MPDZ (122917599): multiple PDZ domain protein isoform X1 [K06095]
  TJP2 (122917717): tight junction protein ZO-2 isoform X1 [K06098]
  CASK (122897391): peripheral plasma membrane protein CASK isoform X1 [K06103; EC 2.7.11.1]
  SPTAN1 (122917196): spectrin alpha chain, non-erythrocytic 1 isoform X1 [K06114]
  SPTBN5 (122894584): spectrin beta, non-erythrocytic 1/4/5 [K06115]
  SPTBN4 (122912044): spectrin beta, non-erythrocytic 1/4/5 [K06115]
  SPTBN1 (122916482): spectrin beta, non-erythrocytic 1/4/5 [K06115]
  PDPK1 (122895932): 3-phosphoinositide-dependent protein kinase 1 [K06276; EC 2.7.11.1]
  CD2 (122898808): T-cell surface antigen CD2 [K06449]
  ITGAM (122895701): integrin alpha-M isoform X1 [K06461]
  ITGAX (122895695): integrin alpha-X [K06462]
  ITGB2 (122908229): integrin beta-2 [K06464]
  CD28 (122901713): T-cell-specific surface glycoprotein CD28 [K06470]
  CD48 (122918354): CD48 antigen [K06479]
  ITGA4 (122902649): integrin alpha-4 isoform X1 [K06483]
  ITGA5 (122892628): integrin alpha-5 [K06484]
  ICAM3 (122909737): intercellular adhesion molecule 3 [K06486]
  ICAM1 (122909740): intercellular adhesion molecule 1 [K06490]
  NCAM2 (122908367): neural cell adhesion molecule 2 isoform X1 [K06491]
  NCAM1 (122912287): neural cell adhesion molecule 1 isoform X1 [K06491]
  ITGB3 (122906101): integrin beta-3 [K06493]
  CD84 (122918352): SLAM family member 5 isoform X1 [K06511]
  CD96 (122908491): T-cell surface protein tactile [K06517]
  ICAM2 (122906081): intercellular adhesion molecule 2 [K06523]
  NECTIN2 (122911961): nectin-2 isoform X1 [K06531]
  SLAMF1 (122918074): signaling lymphocytic activation molecule [K06536]
  PVR (122911966): poliovirus receptor isoform X1 [K06539]
  L1CAM (122897200): neural cell adhesion molecule L1 isoform X1 [K06550]
  122910789: CD209 antigen-like protein E [K06563]
  CD226 (122901894): CD226 antigen [K06567]
  122918355: T-lymphocyte surface antigen Ly-9-like isoform X1 [K06570]
  CD244 (122918356): natural killer cell receptor 2B4 isoform X1 [K06582]
  NECTIN3 (122908490): nectin-3 isoform X1 [K06592]
  NECTIN4 (122918361): nectin-4 isoform X1 [K06593]
  ABL1 (122917157): tyrosine-protein kinase ABL1 isoform X1 [K06619; EC 2.7.10.2]
  NRP1 (122891351): neuropilin 1 [K06724]
  SLAMF7 (122918076): SLAM family member 7 isoform X1 [K06733]
  JAM2 (122908366): junctional adhesion molecule B [K06735]
  CDH2 (122902961): cadherin-2 [K06736]
  ROBO1 (122908387): roundabout homolog 1 isoform X1 [K06753]
  ROBO2 (122908381): roundabout homolog 2 isoform X1 [K06754]
  ROBO3 (122913463): roundabout homolog 3 [K06755]
  NRCAM (122904693): neuronal cell adhesion molecule isoform X1 [K06756]
  NFASC (122918829): neurofascin isoform X1 [K06757]
  CNTN1 (122891546): contactin-1 isoform X1 [K06759]
  CNTN2 (122918831): contactin-2 [K06760]
  DCC (122902870): netrin receptor DCC [K06765]
  MPZ (122918082): LOW QUALITY PROTEIN: myelin protein P0 [K06770]
  MAG (122911549): myelin-associated glycoprotein isoform X1 [K06771]
  PTPRD (122917603): receptor-type tyrosine-protein phosphatase delta isoform X1 [K06777; EC 3.1.3.48]
  PTPRS (122909843): receptor-type tyrosine-protein phosphatase S isoform X1 [K06778; EC 3.1.3.48]
  CADM3 (122918335): cell adhesion molecule 3 isoform X1 [K06780]
  CADM1 (122912305): cell adhesion molecule 1 isoform X1 [K06781]
  CADM2 (122908396): cell adhesion molecule 2 isoform X1 [K06782]
  CADM4 (122911985): cell adhesion molecule 4 [K06783]
  ROBO4 (122912403): roundabout homolog 4 [K06784]
  JAM3 (122912449): junctional adhesion molecule C [K06785]
  IGSF5 (122910294): immunoglobulin superfamily member 5 [K06786]
  ESAM (122912400): endothelial cell-selective adhesion molecule [K06787]
  CXADR (122908370): coxsackievirus and adenovirus receptor isoform X1 [K06788]
  CLMP (122912389): CXADR-like membrane protein [K06789]
  NRP2 (122902227): neuropilin-2 isoform X1 [K06819]
  PLXNA3 (122896807): plexin A [K06820]
  PLXNA4 (122905080): plexin A [K06820]
  PLXNA1 (122909132): plexin A [K06820]
  PLXNA2 (122918726): plexin A [K06820]
  SLIT1 (122900972): slit 1 [K06838]
  SLIT2 (122890160): slit 2 [K06839]
  NTN1 (122906751): netrin 1 [K06843]
  FOXO1 (122907042): forkhead box protein O1 [K07201]
  PTPN11 (122903412): tyrosine-protein phosphatase non-receptor type 11 isoform X1 [K07293; EC 3.1.3.48]
  LCP2 (122892978): lymphocyte cytosolic protein 2 [K07361]
  NCK1 (122908916): NCK adaptor protein 1 [K07365]
  TUBAL3 (122891693): LOW QUALITY PROTEIN: tubulin alpha chain-like 3 [K07374]
  TUBA1A (122892569): tubulin alpha-1A chain [K07374]
  122892570: tubulin alpha-1C chain [K07374]
  TUBA1B (122892581): tubulin alpha-1B chain [K07374]
  TUBA8 (122892638): tubulin alpha-8 chain [K07374]
  122897974: tubulin alpha-4A chain [K07374]
  122902333: tubulin alpha-4A chain [K07374]
  122903183: tubulin alpha-3 chain isoform X1 [K07374]
  122903185: tubulin alpha-3 chain isoform X1 [K07374]
  122918800: tubulin alpha-8 chain [K07374]
  TUBB6 (122903131): tubulin beta-6 chain [K07375]
  TUBB4A (122909818): tubulin beta-4A chain [K07375]
  TUBB (122912054): tubulin beta chain [K07375]
  TUBB2A (122912366): tubulin beta-2A chain isoform X1 [K07375]
  122914643: tubulin beta-3 chain [K07375]
  TUBB1 (122915528): tubulin beta-1 chain [K07375]
  TUBB4B (122917058): tubulin beta-4B chain [K07375]
  NLGN4X (122897003): neuroligin-4, X-linked isoform X1 [K07378]
  NLGN3 (122897157): neuroligin-3 isoform X1 [K07378]
  NLGN2 (122906704): neuroligin-2 isoform X1 [K07378]
  NLGN1 (122908704): neuroligin-1 isoform X1 [K07378]
  CNTNAP1 (122906180): contactin associated protein 1 [K07379]
  CNTNAP2 (122905175): contactin associated protein-like 2 [K07380]
  UNC5C (122889376): netrin receptor UNC5C isoform X1 [K07521]
  UNC5D (122889894): netrin receptor UNC5D isoform X1 [K07521]
  UNC5A (122892430): netrin receptor UNC5A isoform X1 [K07521]
  UNC5B (122900764): netrin receptor UNC5B isoform X1 [K07521]
  LRRC4C (122912849): leucine-rich repeat-containing protein 4C [K07523]
  SRGAP1 (122891648): SLIT-ROBO Rho GTPase-activating protein 1 isoform X1 [K07526]
  SRGAP3 (122909239): SLIT-ROBO Rho GTPase-activating protein 3 isoform X1 [K07526]
  SRGAP2 (122918858): SLIT-ROBO Rho GTPase-activating protein 2 isoform X1 [K07526]
  RAP1B (122892522): ras-related protein Rap-1b [K07836]
  ARF6 (122893358): ADP-ribosylation factor 6 [K07941]
  SH2D1B (122918087): SH2 domain-containing protein 1B [K07989]
  SH2D1A (122896803): SH2 domain-containing protein 1A [K07990]
  EZR (122902884): ezrin isoform X1 [K08007]
  RAPGEF2 (122889517): rap guanine nucleotide exchange factor 2 isoform X1 [K08018]
  RAPGEF6 (122892028): rap guanine nucleotide exchange factor 6 isoform X1 [K08020]
  PTPRZ1 (122905023): receptor-type tyrosine-protein phosphatase zeta isoform X1 [K08114; EC 3.1.3.48]
  TRIO (122895911): triple functional domain protein isoform X1 [K08810; EC 2.7.11.1]
  ANK2 (122889235): ankyrin-2 [K09255]
  ANK3 (122900695): ankyrin-3 [K09259]
  MYH9 (122891157): myosin-9 [K10352]
  MYH11 (122895602): myosin-11 isoform X1 [K10352]
  MYH10 (122906748): myosin-10 isoform X1 [K10352]
  MYH14 (122911790): myosin-14 isoform X1 [K10352]
  DYNLL1 (122903353): dynein light chain 1, cytoplasmic [K10418]
  DYNLL2 (122906534): dynein light chain 2, cytoplasmic [K10418]
  MAP2 (122902256): microtubule-associated protein 2 [K10430]
  MYL6B (122891826): myosin light chain 6B isoform X1 [K12751]
  MYL6 (122891827): myosin light polypeptide 6 isoform X1 [K12751]
  MYL9 (122916104): myosin regulatory light polypeptide 9 [K12755]
  122903010: myosin regulatory light chain 12 [K12757]
  122903011: myosin regulatory light chain 12 [K12757]
  CD2AP (122908966): CD2-associated protein [K13738]
  DOK1 (122915028): docking protein 1 [K14752]
  RIMS1 (122909663): regulating synaptic membrane exocytosis protein 1 isoform X1 [K15291]
  ERC1 (122892442): ELKS/Rab6-interacting/CAST family member 1 isoform X1 [K16072]
  TIGIT (122910427): T-cell immunoreceptor with Ig and ITIM domains [K16350]
  LRFN4 (122913169): leucine-rich repeat and fibronectin type-III domain-containing protein 4 [K16357]
  LRFN5 (122893302): leucine-rich repeat and fibronectin type-III domain-containing protein 5 isoform X1 [K16358]
  LRRC4B (122913868): leucine-rich repeat-containing protein 4B [K16360]
  CRTAM (122913996): cytotoxic and regulatory T-cell molecule [K16361]
  GLDN (122893891): gliomedin [K16364]
  IQGAP1 (122893075): ras GTPase-activating-like protein IQGAP1 [K16848]
  SLAMF6 (122918882): SLAM family member 6 [K16852]
  ACTR2 (122916541): actin-related protein 2 isoform X1 [K17260]
  MBP (122902800): myelin basic protein isoform X1 [K17269]
  PRKCQ (122891110): protein kinase C theta type isoform X1 [K18052; EC 2.7.11.13]
  NPHS2 (122918637): podocin isoform X1 [K18268]
  ACTR3 (122902719): actin-related protein 3 [K18584]
  ACTR3B (122905225): actin-related protein 3B isoform X1 [K18584]
  PMP22 (122906779): peripheral myelin protein 22 [K19289]
  PRKCB (122895627): protein kinase C beta type isoform X1 [K19662; EC 2.7.11.13]
  PRKCG (122911685): protein kinase C gamma type [K19663; EC 2.7.11.13]
  MTSS1 (122904310): protein MTSS 1 isoform X1 [K20128]
  MTSS2 (122911258): protein MTSS 2 isoform X1 [K20128]
  DOK2 (122889795): docking protein 2 [K20234]
  GRIP1 (122890853): glutamate receptor-interacting protein 1 isoform X1 [K20251]
  GRIP2 (122909173): glutamate receptor-interacting protein 2 [K20251]
  CASKIN1 (122895689): caskin-1 [K21952]
  CASKIN2 (122905990): caskin-2 [K21952]
  WASL (122905033): neural Wiskott-Aldrich syndrome protein [K23612]
  SPTBN2 (122913165): spectrin beta, non-erythrocytic 2 [K23932]
  EPB41L3 (122903019): band 4.1-like protein 1/2/3 [K23961]
  EPB41L2 (122906676): band 4.1-like protein 1/2/3 [K23961]
  EPB41L1 (122916109): band 4.1-like protein 1/2/3 [K23961]
  MPP3 (122906155): MAGUK p55 subfamily member 3 [K24049]
  NPHS1 (122911570): nephrin [K24496]
  122905570: myelin P2 protein [K24977]
  SLITRK1 (122907174): SLIT and NTRK-like protein 1 [K25832]
  SLITRK2 (122897319): SLIT and NTRK-like protein 2 [K25833]
  SLITRK3 (122908667): SLIT and NTRK-like protein 3 [K25834]
  SLITRK5 (122907177): SLIT and NTRK-like protein 5 [K25836]
  SLITRK6 (122907175): SLIT and NTRK-like protein 6 [K25837]
  KIRREL2 (122911572): kin of IRRE-like protein 2 [K25874]
  KIRREL3 (122912426): kin of IRRE-like protein 3 isoform X1 [K25874]
  KIRREL1 (122918329): kin of IRRE-like protein 1 isoform X1 [K25874]
  PPFIA2 (122892481): liprin-alpha-2 isoform X1 [K26226]
  PPFIA3 (122911834): liprin-alpha-3 isoform X1 [K26226]
  PPFIA1 (122913264): liprin-alpha-1 isoform X1 [K26226]
  PPFIA4 (122918807): liprin-alpha-4 isoform X1 [K26226]
  122912331: junctional adhesion molecule-like isoform X1 [K28137]
  PALS2 (122904912): MAGUK p55 subfamily member 6 [K28619]

Name of this pathway: IgSF CAM signaling - Neogale vison (American mink)
KEGG pathway nvs04517
